Organism: Leucopsar rothschildi. Proteins placed by automatic annotation (unreviewed entries).

Member: aldose 1-epimerase (EC 5.1.3.3). Genes: Galm (LEUROT_R08317, A0A7K8DW63)
  alpha-D-glucose = beta-D-glucose [RHEA:10264]
  alpha-D-galactose = beta-D-galactose [RHEA:28675]
Member: hexokinase (EC 2.7.1.1); glucokinase (EC 2.7.1.2). Genes: Hk2 (LEUROT_R00624, A0A7K8ENW0)
  D-glucose + ATP = D-glucose 6-phosphate + ADP + H(+) [RHEA:17825]
  a D-hexose + ATP = a D-hexose 6-phosphate + ADP + H(+) [RHEA:22740]
  D-fructose + ATP = D-fructose 6-phosphate + ADP + H(+) [RHEA:16125]
Member: hexokinase (EC 2.7.1.1); glucokinase (EC 2.7.1.2). Genes: Hk3 (LEUROT_R12491, A0A7K8E902), Gck (LEUROT_R08699, A0A7K8ELC9)
  D-glucose + ATP = D-glucose 6-phosphate + ADP + H(+) [RHEA:17825]
  a D-hexose + ATP = a D-hexose 6-phosphate + ADP + H(+) [RHEA:22740]
  D-fructose + ATP = D-fructose 6-phosphate + ADP + H(+) [RHEA:16125]
  D-mannose + ATP = D-mannose 6-phosphate + ADP + H(+) [RHEA:11028]

Pathway: hexose metabolism (carbohydrate metabolism) in Leucopsar rothschildi.
